MapMan bin: Phytohormone action > cytokinin > conjugation and degradation > UDP-dependent glycosyl transferase
Species: Pisum sativum
Database: MapMan bin assignment (PLAZA 5.0)
Identifier: 11.4.3.1
Parent bin: Phytohormone action > cytokinin > conjugation and degradation

Genes assigned to this bin (1):
- Psat7g055680
